# AT3G12910 targets

Organism: Arabidopsis thaliana
Source: PlantRegMap
Method: promoter motif matches that lie in conserved elements or pass the FunTFBS conservation filter

Targets with a functional binding site (FunTFBS) (63):
AT2G27800, AT3G22980, HAM2, IDH-V, ASHR2, AT3G13880, AT3G45935, SAR3, AT1G78230, AT4G31810, AT4G39140, SEC, AT5G48560, AT5G09655, AT5G17650, ESP1, CPK15, AT5G44230, LPA66, AT1G11630, AT5G02970, RAE1, LFR, AT1G11300, PPa6,
AT1G75200, AT3G25660, TED7, AT5G64010, AT1G30755, ORA59, ICK5, AT4G21926, AT1G07870, AT3G04600, Y14, AT1G03150, AT2G02570, ICME-LIKE2, AT2G17660, AT5G59460, AGP15, MEF8, RGL1, RBP45B, AT1G69510, ICK1, AT1G02060, AT5G30341, UBQ7,
AT1G72090, AT4G00780, CRR22, AT2G19630, AT3G49450, RLP25, AT3G26490, SYP43, ROPGEF6, AT1G30757, AT1G03760, AT5G02960, HEN2

Targets with a motif in a conserved element (325):
ABCB12, ABCB26, ABCE2, ABCG31, ACI1, ADF6, ADK, AIL6, AIL7, AIRP2, ALF4, APK2A, APX6, AT-IE, AT1G01870, AT1G02700, AT1G04340, AT1G04350, AT1G05205, AT1G05210, AT1G05370, AT1G06380, AT1G06720, AT1G06840, AT1G07795,
AT1G08280, AT1G09190, AT1G09740, AT1G10040, AT1G10050, AT1G12030, AT1G12510, AT1G12960, AT1G15885, AT1G17670, AT1G17680, AT1G18430, AT1G18440, AT1G18680, AT1G19980, AT1G20430, AT1G20691, AT1G22570, AT1G23280, AT1G24080, AT1G24350, AT1G27990, AT1G28760, AT1G29240, AT1G30830,
AT1G31410, AT1G33612, AT1G34360, AT1G51410, AT1G54670, AT1G54680, AT1G55880, AT1G55890, AT1G56180, AT1G57600, AT1G60010, AT1G61260, AT1G62422, AT1G63540, AT1G68872, AT1G68875, AT1G69520, AT1G70209, AT1G70640, AT1G71900, AT1G72460, AT1G73550, AT1G74620, AT1G74929, AT1G75335,
AT1G75580, AT1G77405, AT1G77480, AT1G77770, AT1G78990, AT2G01021, AT2G02400, AT2G03380, AT2G05910, AT2G07706, AT2G07707, AT2G07756, AT2G07815, AT2G16245, AT2G22100, AT2G22120, AT2G33205, AT2G33400, AT2G33435, AT2G37200, AT2G37510, AT2G40205, AT2G42110, AT2G42780, AT2G44420,
AT2G44730, AT2G44735, AT2G45023, AT2G45720, AT3G01311, AT3G01810, AT3G02190, AT3G02200, AT3G03180, AT3G04130, AT3G05000, AT3G06962, AT3G09060, AT3G09410, AT3G09670, AT3G10210, AT3G12260, AT3G13225, AT3G13430, AT3G14120, AT3G16510, AT3G16650, AT3G17670, AT3G18815, AT3G19615,
AT3G22290, AT3G24506, AT3G28900, AT3G45955, AT3G45965, AT3G46950, AT3G48660, AT3G49668, AT3G49925, AT3G52960, AT3G53430, AT3G54520, AT3G58180, AT3G59923, AT3G60300, AT3G61540, AT3G62620, AT3G62640, AT4G01270, AT4G01400, AT4G02250, AT4G03130, AT4G03135, AT4G05220, AT4G11985,
AT4G16475, AT4G16695, AT4G19190, AT4G19220, AT4G19900, AT4G23950, AT4G25800, AT4G26055, AT4G26542, AT4G29000, AT4G32160, AT4G33060, AT4G37440, AT4G39670, AT4G39838, AT4G40000, AT5G01070, AT5G01470, AT5G02435, AT5G02440, AT5G05965, AT5G06590, AT5G07152, AT5G09280, AT5G10946,
AT5G11480, AT5G11840, AT5G12100, AT5G13340, AT5G13950, AT5G14850, AT5G17040, AT5G17660, AT5G18525, AT5G18540, AT5G19120, AT5G19390, AT5G22794, AT5G27460, AT5G27920, AT5G27970, AT5G38220, AT5G41690, AT5G42140, AT5G42950, AT5G44400, AT5G51900, AT5G53800, AT5G53850, AT5G55570,
AT5G56365, AT5G56940, AT5G58570, AT5G58575, AT5G59840, AT5G59945, AT5G59950, AT5G60590, AT5G60700, AT5G63480, AT5G64505, AT5G65570, AT5G67200, AT5G67411, AT5G67430, ATMG00190, ATMG01110, atp8, AtPOT1b, BET10, bHLH115, BLOS1, BPS1, BPS2, BS14A,
CAF2, ccmFC, CCP2, CHX16, CIB22, CIPK18, CLUB, CSLD4, DES-1-LIKE, DI21, DRB4, DUT1, EMB1789, EMB2654, emb2737, EMB2804, EXO70D3, EXO70H4, FEI1, FH3, GDCH, GEM, GIF3, GRP19, GRP2B,
GSL1, GSTF8, GSTF9, GT18, HBI1, HIP1, HMGB2, HOL3, HVA22H, HVA22K, ILP1, IMPA-9, KRP6, LCL1, Lhca6, LOL2, LPA1, MC6, MPK17, MTM2, MYB11, NAD-ME2, NET3C, NET4B, NF-YC12,
NFS1, NRPC1, NTRC, NUDX14, OFP17, OLEO2, OTP87, PAHX, PAT1, PFI, PHOS32, PHT1;7, PI-4KBETA1, PnsL2, Pol{lambda}, PP2CG1, PRMT3, PSL4, PTAC2, QUA1, RAD54, RH36, RRF, RS31a, RUG3,
RUS2, SAP5, SCE1, SEC15B, SRO5, SUN2, TBL12, TCTP, TET12, TIM44-1, TIN1, TKL, TOM2B, TRXF2, TTL4, TUA5, U3D, UBA1, UBC9, UCP3, UMAMIT43-psi, UMAMIT45, VDAC5, XLG3, XXT4

Family: NAC
Product: NAC (No Apical Meristem) domain transcriptional regulator superfamily protein
